Murein Biosynthesis in Celeribacter baekdonensis DSM 27375
Subsystem of EMBL GEMs Celeribacter baekdonensis DSM 27375, a genome-scale metabolic model of Celeribacter baekdonensis DSM 27375. It holds 11 reactions and 8 genes.
The model file names no subsystems; reactions are grouped by the subsystem or pathway that their identifiers have in BiGG, VMH, KEGG or MetaCyc, so a group may be only a fragment of its pathway.

reaction | equation | compartment | EC | gene rule | PMID
Murein D,D-carboxypeptidase (murein5p3p) (periplasm) | H2O + Two linked disacharide pentapeptide and tripeptide murein units (uncrosslinked, middle of chain) → D-Alanine + Two linked disacharide tetrapeptide and tripeptide murein units (uncrosslinked, middle of chain) | periplasm | 3.4.16.4 | WP_074641445.1 or BLT54_RS10390 [WP_074644644_1] or dacB [WP_074647379_1] | -
Murein polymerizing transglycosylase | 2 Undecaprenyl-diphospho-N-acetylmuramoyl-(N-acetylglucosamine)-L-ala-D-glu-meso-2,6-diaminopimeloyl-D-ala-D-ala [cytosol] → 2 H+ [cytosol] + 2 Undecaprenyl diphosphate [cytosol] + Two linked disacharide pentapeptide murein units (uncrosslinked, middle of chain) [periplasm] | several | - | BLT54_RS05905 [WP_074642168_1] or BLT54_RS12010 [WP_074645286_1] or BLT54_RS13785 [WP_074645889_1] | -
Murein crosslinking transpeptidase 1A:(A2pm->D-ala) (periplasm) | Two linked disacharide pentapeptide murein units (uncrosslinked, middle of chain) → D-Alanine + Two disacharide linked murein units, pentapeptide crosslinked tetrapeptide (A2pm->D-ala) (middle of chain) | periplasm | - | mrdA [WP_074643426_1] | -
Murein D,D-carboxypeptidase (murein5px4p) (periplasm) | H2O + Two disacharide linked murein units, pentapeptide crosslinked tetrapeptide (A2pm->D-ala) (middle of chain) → D-Alanine + Two disacharide linked murein units, tetrapeptide corsslinked tetrapeptide (A2pm->D-ala) (middle of chain) | periplasm | 3.4.16.4 | WP_074641445.1 or BLT54_RS10390 [WP_074644644_1] or dacB [WP_074647379_1] | -
Murein crosslinking transpeptidase 1B:(A2pm->A2pm) (periplasm) | Two linked disacharide pentapeptide murein units (uncrosslinked, middle of chain) → D-Alanyl-D-alanine + Two disacharide linked murein units, pentapeptide corsslinked tripeptide (A2pm->A2pm) (middle of chain) | periplasm | - | mrdA [WP_074643426_1] | -
Murein L,D-carboxypeptidase (murein5px3p) (periplasm) | H2O + Two disacharide linked murein units, pentapeptide corsslinked tripeptide (A2pm->A2pm) (middle of chain) → D-Alanyl-D-alanine + Two disacharide linked murein units, tripeptide crosslinked tripeptide (A2pm->A2pm) (middle of chain) | periplasm | 3.4.17.13 | - | -
Murein D,D-carboxypeptidase (murein5p5p) (periplasm) | H2O + Two linked disacharide pentapeptide murein units (uncrosslinked, middle of chain) → D-Alanine + Two linked disacharide pentapeptide and tetrapeptide murein units (uncrosslinked, middle of chain) | periplasm | 3.4.16.4 | WP_074641445.1 or BLT54_RS10390 [WP_074644644_1] or dacB [WP_074647379_1] | -
Murein D,D-carboxypeptidase (murein5p4p) (periplasm) | H2O + Two linked disacharide pentapeptide and tetrapeptide murein units (uncrosslinked, middle of chain) → D-Alanine + Two linked disacharide tetrapeptide murein units (uncrosslinked, middle of chain) | periplasm | 3.4.16.4 | WP_074641445.1 or BLT54_RS10390 [WP_074644644_1] or dacB [WP_074647379_1] | -
Murein polymerizing transglycosylase 2 (three linked units) | Undecaprenyl-diphospho-N-acetylmuramoyl-(N-acetylglucosamine)-L-ala-D-glu-meso-2,6-diaminopimeloyl-D-ala-D-ala [cytosol] + Two linked disacharide pentapeptide murein units (uncrosslinked, middle of chain) [periplasm] → H+ [cytosol] + Undecaprenyl diphosphate [cytosol] + Three linked disacharide pentapeptide murein units (uncrosslinked, middle of chain) [periplasm] | several | - | mtgA [WP_074644013_1] | -
Murein crosslinking transpeptidase 1A:(A2pm->D-ala) (periplasm) | Three linked disacharide pentapeptide murein units (uncrosslinked, middle of chain) → 2 D-Alanine + Three disacharide linked murein units (pentapeptide crosslinked tetrapeptide (A2pm->D-ala) tetrapeptide corsslinked tetrapeptide (A2pm->D-ala)) (middle of chain) | periplasm | - | mrdA [WP_074643426_1] | -
Murein D,D-carboxypeptidase (murein5px4px4p) (periplasm) | H2O + Three disacharide linked murein units (pentapeptide crosslinked tetrapeptide (A2pm->D-ala) tetrapeptide corsslinked tetrapeptide (A2pm->D-ala)) (middle of chain) → D-Alanine + Three disacharide linked murein units (tetrapeptide crosslinked tetrapeptide (A2pm->D-ala) & tetrapeptide corsslinked tetrapeptide (A2pm->D-ala)) (middle of chain) | periplasm | 3.4.16.4 | WP_074641445.1 or BLT54_RS10390 [WP_074644644_1] or dacB [WP_074647379_1] | -